Organism: Acanthopleuribacter pedis. Proteins placed by automatic annotation (unreviewed entries).

Sub-pathway: adenosylcobalamin from cob(II)yrinate a,c-diamide
Step 2 of 7: corrinoid adenosyltransferase (EC 2.5.1.17). Genes: J3U88_05030 (A0A8J7QG02)
  2 cob(II)yrinate a,c diamide + reduced [electron-transfer flavoprotein] + 2 ATP = 2 adenosylcob(III)yrinate a,c-diamide + 2 triphosphate + oxidized [electron-transfer flavoprotein] + 3 H(+) [RHEA:11528]
  2 cob(II)alamin + reduced [electron-transfer flavoprotein] + 2 ATP = 2 adenosylcob(III)alamin + 2 triphosphate + oxidized [electron-transfer flavoprotein] + 3 H(+) [RHEA:28671]
Step 5 of 7: adenosylcobinamide-phosphate guanylyltransferase (EC 2.7.7.62); adenosylcobinamide kinase (EC 2.7.1.156). Genes: cobU (J3U88_26645, A0A8J7QDZ5)
  adenosylcob(III)inamide phosphate + GTP + H(+) = adenosylcob(III)inamide-GDP + diphosphate [RHEA:22712]
  adenosylcob(III)inamide + ATP = adenosylcob(III)inamide phosphate + ADP + H(+) [RHEA:15769]
  adenosylcob(III)inamide + GTP = adenosylcob(III)inamide phosphate + GDP + H(+) [RHEA:15765]
Step 7 of 7: adenosylcobinamide-GDP ribazoletransferase (EC 2.7.8.26). Genes: cobS (J3U88_23680, A0A8J7QCB7)
  alpha-ribazole 5'-phosphate + adenosylcob(III)inamide-GDP = adenosylcob(III)alamin 5'-phosphate + GMP + H(+) [RHEA:23560]
  alpha-ribazole + adenosylcob(III)inamide-GDP = adenosylcob(III)alamin + GMP + H(+) [RHEA:16049]

Not placed at a step:
Other members. Genes: cobQ (J3U88_08130, A0A8J7Q374)

Pathway: adenosylcobalamin biosynthesis (cofactor biosynthesis) in Acanthopleuribacter pedis.
